Protein ubiquitination in Sylvietta virens

Class: Protein modification. Proteins placed by automatic annotation (unreviewed entries).

Member: small monomeric GTPase (EC 3.6.5.2). Genes: Rab40c (SYLVIR_R12352, A0A7L0LAM3)
  GTP + H2O = GDP + phosphate + H(+) [RHEA:19669]
Other members. Genes: Tulp4 (SYLVIR_R08502, A0A7L0KKE5), Cul2 (SYLVIR_R08574, A0A7L0KKN9), Dcaf13 (SYLVIR_R06854, A0A7L0KLD7), Fbxo43 (SYLVIR_R02881, A0A7L0KNK2), Hectd1 (SYLVIR_R05665, A0A7L0KNT7), Fbxo5 (SYLVIR_R10234, A0A7L0KP36), Rnf146 (SYLVIR_R08527, A0A7L0KP73), Socs6 (SYLVIR_R10338, A0A7L0KPN6), Cbll1 (SYLVIR_R01581, A0A7L0KPQ2), Dtx3l_0 (SYLVIR_R04388, A0A7L0KQS0), Mib1 (SYLVIR_R11928, A0A7L0KRR3), Klhl25 (SYLVIR_R00213, A0A7L0KRS1), Asb14 (SYLVIR_R08689, A0A7L0KRS5), Traf6 (SYLVIR_R01510, A0A7L0KRY9), Socs5 (SYLVIR_R10935, A0A7L0KSD5), Fbxo25 (SYLVIR_R07553, A0A7L0KSI6), Trip12 (SYLVIR_R13712, A0A7L0KSV1), Cul5 (SYLVIR_R05831, A0A7L0KSX1), Asb7 (SYLVIR_R00218, A0A7L0KTB9), Rnf138 (SYLVIR_R03359, A0A7L0KTI1), Asb4 (SYLVIR_R03561, A0A7L0KTP7), Prkn (SYLVIR_R03607, A0A7L0KTS0), Ubr1 (SYLVIR_R01501, A0A7L0KTX8), Znrf3 (SYLVIR_R07041, A0A7L0KV22), Socs1_0 (SYLVIR_R05045, A0A7L0KV43), Rad18 (SYLVIR_R05983, A0A7L0KVY5), Nedd4 (SYLVIR_R07419, A0A7L0KWL3), Cul3 (SYLVIR_R13714, A0A7L0KWS0), Klhl15 (SYLVIR_R02490, A0A7L0KWU1), Asb6 (SYLVIR_R10620, A0A7L0KX26), March11 (SYLVIR_R13958, A0A7L0KX38), Klhl22 (SYLVIR_R10584, A0A7L0KX52), Rnf185 (SYLVIR_R10569, A0A7L0KX72), Asb9 (SYLVIR_R10857, A0A7L0KXH7), Klhl3 (SYLVIR_R08779, A0A7L0KXJ7), Rnf2 (SYLVIR_R13892, A0A7L0KXL6), Sh3rf1 (SYLVIR_R11225, A0A7L0KYA1), Asb2 (SYLVIR_R03163, A0A7L0KYB4), Uba6 (SYLVIR_R10742, A0A7L0KYH3), Klhl36 (SYLVIR_R06006, A0A7L0KYV9), Ubac1 (SYLVIR_R00301, A0A7L0KZP3), Fbxo32 (SYLVIR_R00937, A0A7L0KZU2), Asb11 (SYLVIR_R10868, A0A7L0L0J6), Cul1 (SYLVIR_R00402, A0A7L0L0K3), Siah3 (SYLVIR_R12713, A0A7L0L249), Klhl21 (SYLVIR_R13613, A0A7L0L263), Mkrn1_0 (SYLVIR_R09468, A0A7L0L306), Siah1 (SYLVIR_R14213, A0A7L0L361), Asb5 (SYLVIR_R00884, A0A7L0L5B2), Cbl (SYLVIR_R00447, A0A7L0L5W4), Mylip (SYLVIR_R12900, A0A7L0L6H1), Wsb1 (SYLVIR_R03495, A0A7L0L6W0), Sh3rf3 (SYLVIR_R00599, A0A7L0L739), Neurl2 (SYLVIR_R00372, A0A7L0L7E5), Rnf114 (SYLVIR_R07895, A0A7L0L7K9), Ube4a (SYLVIR_R13539, A0A7L0L7V3), Cul4a (SYLVIR_R12803, A0A7L0L8G3), Rnf182_0 (SYLVIR_R04585, A0A7L0L8Q4), Spsb4 (SYLVIR_R07713, A0A7L0L8W2), Socs3 (SYLVIR_R00281, A0A7L0L9M3), Cish (SYLVIR_R07963, A0A7L0L9N1), Socs4 (SYLVIR_R11365, A0A7L0L9Z9), Smurf1 (SYLVIR_R07337, A0A7L0LA22), Spsb1 (SYLVIR_R12666, A0A7L0LAN9), Anapc2 (SYLVIR_R07744, A0A7L0LAW8), Dtx2 (SYLVIR_R12582, A0A7L0LB20), Rnf152 (SYLVIR_R02804, A0A7L0LB53), Rnf166 (SYLVIR_R12490, A0A7L0LC26), Uhrf2 (SYLVIR_R03889, A0A7L0LCA1), Fbxo31 (SYLVIR_R11278, A0A7L0LCA3), Cul4b (SYLVIR_R05076, A0A7L0LCG9), Mib2 (SYLVIR_R05141, A0A7L0LCJ2), Ube4b (SYLVIR_R12660, A0A7L0LCK0), Uhrf1 (SYLVIR_R09520, A0A7L0LDM1), Kctd21 (SYLVIR_R09796, A0A7L0LFT4), Spsb3 (SYLVIR_R12359, A0A7L0LG54), Nedd4l (SYLVIR_R00970, A0A7L0LG66), Ifi35_1 (SYLVIR_R15706, A0A7L0LGH7), Siah2 (SYLVIR_R09363, A0A7L0LGR9), Asb12 (SYLVIR_R09864, A0A7L0LH72), Asb3 (SYLVIR_R02800, A0A7L0LH91), Rnf182_1 (SYLVIR_R14562, A0A7L0LHI0), Hecw1 (SYLVIR_R05369, A0A7L0LHJ9), Ddb1 (SYLVIR_R09422, A0A7L0LHL9), Rnf43 (SYLVIR_R06349, A0A7L0LHQ9), Cblb (SYLVIR_R08316, A0A7L0LIC9), Dtx3l_1 (SYLVIR_R04853, A0A7L0LII4), Anapc16 (SYLVIR_R06401, A0A7L0LJ69), Ltn1_1 (SYLVIR_R01177, A0A7L0LJ91), Wsb2 (SYLVIR_R05195, A0A7L0LK10), Klhl17 (SYLVIR_R02697, A0A7L0LKK5), Dtx4 (SYLVIR_R05201, A0A7L0LLM1), Asb8 (SYLVIR_R14349, A0A7L0LLT6), Asb10 (SYLVIR_R14182, A0A7L0LLY5), Prpf19 (SYLVIR_R09420, A0A7L0LMJ8), Ltn1_0 (SYLVIR_R01176, A0A7L0LP61)
